GDP-L-fucose biosynthesis via de novo pathway in Cafeteria roenbergensis

Class: Nucleotide-sugar biosynthesis. Proteins placed by automatic annotation (unreviewed entries).

Other members. Genes: FNF29_04043 (A0A5A8CGR9)
